Chromatin organisation > post-translational histone modification > histone deacetylation > HD1 histone deacetylase family > class-I histone deacetylase activities > SNL-HDA19 histone deacetylase complex > key scaffold component SNL
Lupinus albus, MapMan bin assignment (PLAZA 5.0)

Identifier: 12.3.2.1.1.2.2
Parent bin: Chromatin organisation > post-translational histone modification > histone deacetylation > HD1 histone deacetylase family > class-I histone deacetylase activities > SNL-HDA19 histone deacetylase complex

Genes assigned to this bin (6):
Lalb_Chr06g0176551, Lalb_Chr05g0217351, Lalb_Chr16g0382591, Lalb_Chr21g0319171, Lalb_Chr16g0382601, Lalb_Chr05g0217341
